Trehalose biosynthesis in Aerosticca soli

Class: Glycan biosynthesis. Proteins placed by automatic annotation (unreviewed entries).

Member: alpha,alpha-trehalose-phosphate synthase (UDP-forming) (EC 2.4.1.15). Genes: ALSL_2299 (A0A2Z6E8B5)
  D-glucose 6-phosphate + UDP-alpha-D-glucose = alpha,alpha-trehalose 6-phosphate + UDP + H(+) [RHEA:18889]
Member: trehalose-phosphatase (EC 3.1.3.12). Genes: ALSL_2298 (A0A2Z6E736)
  alpha,alpha-trehalose 6-phosphate + H2O = alpha,alpha-trehalose + phosphate [RHEA:23420]
Other members. Genes: ALSL_1669 (A0A2Z6E651)
